NAD metabolism in Moraxella catarrhalis BC1
Subsystem of AGORA2 Moraxella catarrhalis BC1, a genome-scale metabolic model of Moraxella catarrhalis BC1, version 2.01. It holds 16 reactions and 20 genes.
Reactions are grouped by the subsystem they have in other AGORA2 strains.

1. L-aspartate oxidase, EC 1.4.3.16
   L-aspartate + Water + O2 => Hydrogen peroxide + Ammonium + Oxaloacetate  (cytoplasm)
   Genes: WP_003668463.1 or E9Q_RS09075
   MetaNetX MNXR81763

2. L-aspartate oxidase, EC 1.4.3.16
   L-aspartate + Fumarate => proton + Iminoaspartate + Succinate  (cytoplasm)

3. quinolinate synthase, EC 4.1.99.-
   Dihydroxyacetone phosphate + Iminoaspartate => 2 Water + hydrogenphosphate + quinolinate(2-)  (cytoplasm)
   Genes: 857576.3.2006.peg
   MetaNetX MNXR84092

4. Nicotinate-Nucleotide Diphosphorylase (Carboxylating), EC 2.4.2.19
   2 proton + 5-Phospho-alpha-D-ribose 1-diphosphate + quinolinate(2-) => Carbon dioxide + Nicotinate D-ribonucleotide + Diphosphate  (cytoplasm)
   Genes: 857576.3.2009.peg
   Rhea 12736; KEGG R03348; MetaNetX MNXR101980

5. Nicotinate-Nucleotide Adenylyltransferase, EC 2.7.7.1, 2.7.7.18
   ATP + proton + Nicotinate D-ribonucleotide => Deamino-NAD+ + Diphosphate  (cytoplasm)
   Genes: 857576.3.1488_6.peg or 857576.3.509_4.peg
   Rhea 22863; KEGG R03005; MetaNetX MNXR101978

6. NAD synthase (nh3), EC 6.3.1.5, 6.3.5.1
   ATP + Deamino-NAD+ + Ammonium => AMP + proton + Nicotinamide adenine dinucleotide + Diphosphate  (cytoplasm)
   Genes: 857576.3.44.peg
   Rhea 21191; KEGG R00189; MetaNetX MNXR101897

7. NAD Synthase (Glutamine-Hydrolysing), EC 6.3.5.1
   ATP + Deamino-NAD+ + L-glutamine + Water => AMP + L-glutamate + proton + Nicotinamide adenine dinucleotide + Diphosphate  (cytoplasm)
   Genes: E9Q_RS00255 or WP_003667279.1
   Rhea 24387; KEGG R00257; MetaNetX MNXR97678

8. Nicotinate-nucleotide dimethylbenzimidazole phosphoribosyltransferase, EC 2.4.2.21
   5,6-Dimethylbenzimidazole + Nicotinate D-ribonucleotide => N1-(5-Phospho-alpha-D-ribosyl)-5,6-dimethylbenzimidazole + proton + Nicotinate  (cytoplasm)
   MetaNetX MNXR3837

9. NAPRTase, EC 2.4.2.11
   proton + Nicotinate + 5-Phospho-alpha-D-ribose 1-diphosphate => Nicotinate D-ribonucleotide + Diphosphate  (cytoplasm)
   Genes: WP_003667128.1 or E9Q_RS01840
   MetaNetX MNXR101910

10. Nicotinate D-Ribonucleotide Phosphohydrolase, EC 3.1.3.-, 3.1.3.5
   Water + Nicotinate D-ribonucleotide => Nicotinate D-ribonucleoside + hydrogenphosphate  (cytoplasm)
   Genes: DQN50_RS01505 [WP_003657791.1] or E9Q_RS08015
   Rhea 30938; KEGG R03346; MetaNetX MNXR102027

11. L-aspartate oxidase, EC 1.4.3.16
   L-aspartate + O2 => Hydrogen peroxide + proton + Iminoaspartate  (cytoplasm)
   Genes: 857576.3.2005.peg
   MetaNetX MNXR81767

12. NAD Kinase, EC 2.7.1.23
   ATP + Nicotinamide adenine dinucleotide => ADP + proton + Nicotinamide adenine dinucleotide phosphate  (cytoplasm)
   Genes: WP_003667987.1 or E9Q_RS06125
   Rhea 18632; KEGG R00104; MetaNetX MNXR101882

13. NAD kinase (dTTP), EC 2.7.1.23
   dTTP + Nicotinamide adenine dinucleotide => dTDP + proton + Nicotinamide adenine dinucleotide phosphate  (cytoplasm)
   Genes: WP_003667987.1 or E9Q_RS06125
   MetaNetX MNXR94325

14. nicotinamide-nucleotide adenylyltransferase, EC 2.7.7.1, 2.7.7.18
   ATP + proton + NMN => Nicotinamide adenine dinucleotide + Diphosphate  (cytoplasm)
   Genes: E9Q_RS06845 or E9Q_RS02415
   Rhea 21363; KEGG R00137; MetaNetX MNXR95841

15. NMN phosphatase, EC 3.1.3.2
   ADP + proton + NMN => ATP + N-Ribosylnicotinamide  (cytoplasm)
   Genes: E9Q_RS00280
   MetaNetX MNXR4644

16. NAD(P) transhydrogenase (B-specific), EC 1.6.1.1
   Nicotinamide adenine dinucleotide + Nicotinamide adenine dinucleotide phosphate - reduced <=> Nicotinamide adenine dinucleotide - reduced + Nicotinamide adenine dinucleotide phosphate  (cytoplasm)
   Genes: E9Q_RS07465
   MetaNetX MNXR3771